# Non-homologous end-joining - Hirundo rustica (Barn swallow)
KEGG pathway hrt03450
Organism: Hirundo rustica (Barn swallow) (Eukaryotes > Animals > Birds > Passeriformes)
Derived from the reference map by orthology, which does not show that the pathway is active here.
Class: Genetic Information Processing > Replication and repair

Genes
  DNTT (120755753): DNA nucleotidylexotransferase [K00977; EC 2.7.7.31]
  POLL (120756011): DNA polymerase lambda [K03512; EC 2.7.7.7, 4.2.99.-]
  FEN1 (120753739): flap endonuclease-1 [K04799; EC 3.1.-.-]
  PRKDC (120755588): DNA-dependent protein kinase catalytic subunit isoform X1 [K06642; EC 2.7.11.1]
  LIG4 (120748530): DNA ligase 4 [K10777; EC 6.5.1.1]
  MRE11 (120749131): double-strand break repair protein MRE11 [K10865]
  RAD50 (120759292): DNA repair protein RAD50 [K10866; EC 3.6.-.-]
  XRCC6 (120752307): ATP-dependent DNA helicase 2 subunit 1 [K10884]
  XRCC5 (120755068): ATP-dependent DNA helicase 2 subunit 2 [K10885]
  XRCC4 (120765900): DNA-repair protein XRCC4 [K10886]
  DCLRE1C (120751544): DNA cross-link repair 1C protein [K10887; EC 3.1.-.-]
  NHEJ1 (120755137): non-homologous end-joining factor 1 [K10980]
